MapMan bin: Cellular respiration > oxidative phosphorylation > cytochrome c oxidase complex > accessory assembly components > component COX19
Species: Phyllostachys edulis
Database: MapMan bin assignment (PLAZA 5.0)
Identifier: 2.4.5.2.7
Parent bin: Cellular respiration > oxidative phosphorylation > cytochrome c oxidase complex > accessory assembly components

Genes assigned to this bin (2):
- PH02Gene01394
- PH02Gene44865
